L-histidine biosynthesis in Knoellia locipacati

Class: Amino-acid biosynthesis. Proteins placed by automatic annotation (unreviewed entries).

Sub-pathway: L-histidine from 5-phospho-alpha-D-ribose 1-diphosphate
Step 1 of 9: ATP phosphoribosyltransferase (EC 2.4.2.17). Genes: hisG (KLO01_24050, A0A512T2C3)
  1-(5-phospho-beta-D-ribosyl)-ATP + diphosphate = 5-phospho-alpha-D-ribose 1-diphosphate + ATP [RHEA:18473]
Step 2 of 9: phosphoribosyl-ATP diphosphatase (EC 3.6.1.31). Genes: hisE (KLO01_24040, A0A512T2A1)
  1-(5-phospho-beta-D-ribosyl)-ATP + H2O = 1-(5-phospho-beta-D-ribosyl)-5'-AMP + diphosphate + H(+) [RHEA:22828]
Step 3 of 9: phosphoribosyl-AMP cyclohydrolase (EC 3.5.4.19); phosphoribosyl-ATP diphosphatase (EC 3.6.1.31). Genes: hisI (KLO01_24110, A0A512T2H0)
  1-(5-phospho-beta-D-ribosyl)-5'-AMP + H2O = 1-(5-phospho-beta-D-ribosyl)-5-[(5-phospho-beta-D-ribosylamino)methylideneamino]imidazole-4-carboxamide [RHEA:20049]
  1-(5-phospho-beta-D-ribosyl)-ATP + H2O = 1-(5-phospho-beta-D-ribosyl)-5'-AMP + diphosphate + H(+) [RHEA:22828]
Step 4 of 9: 1-(5-phosphoribosyl)-5-[(5-phosphoribosylamino)methylideneamino]imidazole-4-carboxamide isomerase (EC 5.3.1.16). Genes: hisA (KLO01_30400, A0A512T499)
  1-(5-phospho-beta-D-ribosyl)-5-[(5-phospho-beta-D-ribosylamino)methylideneamino]imidazole-4-carboxamide = 5-[(5-phospho-1-deoxy-D-ribulos-1-ylimino)methylamino]-1-(5-phospho-beta-D-ribosyl)imidazole-4-carboxamide [RHEA:15469]
Step 5 of 9: imidazole glycerol-phosphate synthase (EC 4.3.2.10). Genes: hisF (KLO01_24090, A0A512T2C0)
  5-[(5-phospho-1-deoxy-D-ribulos-1-ylimino)methylamino]-1-(5-phospho-beta-D-ribosyl)imidazole-4-carboxamide + L-glutamine = D-erythro-1-(imidazol-4-yl)glycerol 3-phosphate + 5-amino-1-(5-phospho-beta-D-ribosyl)imidazole-4-carboxamide + L-glutamate + H(+) [RHEA:24793]
Step 5 of 9: imidazole glycerol-phosphate synthase (EC 4.3.2.10); glutaminase (EC 3.5.1.2). Genes: hisH (KLO01_30390, A0A512T478)
  5-[(5-phospho-1-deoxy-D-ribulos-1-ylimino)methylamino]-1-(5-phospho-beta-D-ribosyl)imidazole-4-carboxamide + L-glutamine = D-erythro-1-(imidazol-4-yl)glycerol 3-phosphate + 5-amino-1-(5-phospho-beta-D-ribosyl)imidazole-4-carboxamide + L-glutamate + H(+) [RHEA:24793]
  L-glutamine + H2O = L-glutamate + NH4(+) [RHEA:15889]
Step 6 of 9: imidazoleglycerol-phosphate dehydratase (EC 4.2.1.19). Genes: hisB (KLO01_30370, A0A512T445)
  D-erythro-1-(imidazol-4-yl)glycerol 3-phosphate = 3-(imidazol-4-yl)-2-oxopropyl phosphate + H2O [RHEA:11040]
Step 7 of 9: histidinol-phosphate transaminase (EC 2.6.1.9). Genes: hisC (KLO01_30360, A0A512T466)
  L-histidinol phosphate + 2-oxoglutarate = 3-(imidazol-4-yl)-2-oxopropyl phosphate + L-glutamate [RHEA:23744]
Step 8 of 9: histidinol-phosphatase (EC 3.1.3.15). Genes: KLO01_22530 (A0A512T1X0)
  L-histidinol phosphate + H2O = L-histidinol + phosphate [RHEA:14465]
Step 9 of 9: histidinol dehydrogenase (EC 1.1.1.23). Genes: hisD (KLO01_30350, A0A512T442)
  L-histidinol + 2 NAD(+) + H2O = L-histidine + 2 NADH + 3 H(+) [RHEA:20641]
